Organism: Dyadobacter soli. Proteins placed by automatic annotation (unreviewed entries).

Member: aldose 1-epimerase (EC 5.1.3.3). Genes: SAMN04487996_10484 (A0A1G7B508), SAMN04487996_113174 (A0A1G7PYS3)
  alpha-D-glucose = beta-D-glucose [RHEA:10264]

Pathway: hexose metabolism (carbohydrate metabolism) in Dyadobacter soli.
